One subsystem of EMBL GEMs bacterium JKG1, a genome-scale metabolic model of bacterium JKG1: 11 reactions and 10 genes.
The model file names no subsystems; reactions are grouped by the subsystem or pathway that their identifiers have in BiGG, VMH, KEGG or MetaCyc, so a group may be only a fragment of its pathway.

1. Alanine glyoxylate aminotransferase  irreversible, EC 2.6.1.44
   L-Alanine + Glyoxylate <-> Glycine + Pyruvate  (cytosol)
   Genes: WP_025746022.1

2. Glycine hydroxymethyltransferase, reversible, EC 2.1.2.1
   L-Serine + 5,6,7,8-Tetrahydrofolate <-> Glycine + H2O + 5,10-Methylenetetrahydrofolate  (cytosol)
   Genes: WP_029214881.1

3. Glycine C-acetyltransferase, EC 2.3.1.37
   Acetyl-CoA + Glycine <-> L-2-Amino-3-oxobutanoate + CoA  (cytosol)
   Genes: WP_026369259.1

4. D-serine dehydrogenase
   NADP+ + D-Serine <-> 2-Aminomalonate semialdehyde + H+ + NADPH  (cytosol)
   Genes: WP_026371068.1

5. L-serine dehydrogenase, EC 1.1.1.276
   NADP+ + L-Serine <-> 2-Aminomalonate semialdehyde + H+ + NADPH  (cytosol)
   Genes: WP_026369330.1 or WP_026371068.1

6. Glycerate kinase, EC 2.7.1.31
   ATP + (R)-Glycerate -> D-Glycerate 2-phosphate + ADP + H+  (cytosol)
   Genes: WP_026369135.1

7. Phosphoglycerate dehydrogenase, EC 1.1.1.95
   3-Phospho-D-glycerate + NAD+ -> 3-Phosphohydroxypyruvate + H+ + NADH  (cytosol)
   Genes: WP_025746021.1

8. Phosphoserine transaminase, EC 2.6.1.52
   3-Phosphohydroxypyruvate + L-Glutamate -> 2-Oxoglutarate + O-Phospho-L-serine  (cytosol)

9. Phosphoserine phosphatase (L-serine), EC 3.1.3.3
   H2O + O-Phospho-L-serine -> Phosphate + L-Serine  (cytosol)
   Genes: WP_026370857.1

10. L-serine deaminase, EC 4.3.1.19
   L-Serine -> Ammonium + Pyruvate  (cytosol)
   Genes: WP_052343733.1

11. L-threonine dehydrogenase, EC 1.1.1.103
   NAD+ + L-Threonine -> L-2-Amino-3-oxobutanoate + H+ + NADH  (cytosol)
   Genes: WP_043097350.1

Subsystem: Glycine and Serine Metabolism